# Starch and sucrose metabolism - Halichoeres trimaculatus (threespot wrasse)
KEGG pathway htc00500
Organism: Halichoeres trimaculatus (threespot wrasse) (Eukaryotes > Animals > Fishes > other Teleostei)
The steps and any description are KEGG's general ones. This genome's genes are matched to them by orthology.
Only part of this genome's gene assignments is listed here.
Class: Metabolism > Carbohydrate metabolism

[Glycogen biosynthesis, glucose-1P => glycogen/starch (module M00854, complete in this genome)]
1) D-Glucose 1-phosphate => UDP-glucose. UTP + D-Glucose 1-phosphate <=> Diphosphate + UDP-glucose (R00289, EC 2.7.7.9). Catalysed by UTP--glucose-1-phosphate uridylyltransferase: ugp2b (141795519), 141809262.
2) UDP-glucose => Amylose. UDP-glucose + Amylose <=> UDP + Amylose (R00292, EC 2.4.1.11). Catalysed by glycogen synthase: gys1 (141809842), gys2 (141810520); glycogenin: gyg2 (141786110), 141806196, 141807342.
3) From the substrate of step 1: D-Glucose 1-phosphate => ADP-glucose. Reaction R00948.
4) ADP-glucose => Amylose. Reaction R02421.
5) Amylose <=> Starch (R02110, EC 2.4.1.18). Catalysed by 1,4-alpha-glucan branching enzyme: gbe1b (141798345).

[Glycogen degradation, glycogen => glucose-6P (module M00855, complete in this genome)]
1) Starch => D-Glucose 1-phosphate. Starch + Orthophosphate <=> Amylose + D-Glucose 1-phosphate (R02111, EC 2.4.1.1). Catalysed by glycogen phosphorylase: pygma (141792125), pygb (141794946), pygl (141807037), 141811294; glycogen debranching enzyme: agla (141804003).
2) D-Glucose 1-phosphate <=> D-Glucose 6-phosphate (R08639, EC 5.4.2.2). Catalysed by phosphoglucomutase: pgm1 (141789286), 141804482.

[Further reactions]
D-Glucose => D-Glucose 6-phosphate. ATP + D-Glucose <=> ADP + D-Glucose 6-phosphate (R00299, EC 2.7.1.2). Catalysed by glucokinase: gck (141790498).
D-Glucose 6-phosphate => D-Glucose. D-Glucose 6-phosphate + H2O <=> D-Glucose + Orthophosphate (R00303, EC 3.1.3.9). Catalysed by glucose-6-phosphatase: g6pc1a.2 (141785166), g6pc1a.1 (141785187), g6pc3 (141785572), 141808673.
alpha,alpha-Trehalose => D-Glucose. alpha,alpha-Trehalose + H2O <=> 2 D-Glucose (R00010, EC 3.2.1.28). Catalysed by alpha,alpha-trehalase: treh (141798171).
D-Glucose 6-phosphate <=> D-Fructose 6-phosphate (R00771, EC 5.3.1.9). Catalysed by glucose-6-phosphate isomerase: gpib (141787773), gpia (141796690).
D-Glucose 1-phosphate => alpha-D-Glucose 1,6-bisphosphate. 3-Phospho-D-glyceroyl phosphate + D-Glucose 1-phosphate <=> 3-Phospho-D-glycerate + alpha-D-Glucose 1,6-bisphosphate (R01660, EC 2.7.1.106). Catalysed by glucose-1,6-bisphosphate synthase: pgm2l1 (141797632).
Cellobiose => D-Glucose. Cellobiose + H2O <=> 2 D-Glucose (R00306, EC 3.2.1.21). Catalysed by beta-glucosidase: gba3 (141784177).
Cellodextrin => Cellobiose + D-Glucose. Cellodextrin + (n-2) H2O <=> (n-2) D-Glucose + Cellobiose (R02887, EC 3.2.1.21). Catalysed by beta-glucosidase: gba3.
Starch => D-Glucose. Starch + H2O <=> D-Glucose + Starch (R01790, EC 3.2.1.3). Catalysed by maltase-glucoamylase: si (141797752).
Starch <=> Dextrin + Maltose (R02112, EC 3.2.1.1). Catalysed by alpha-amylase: 141804304.
Maltose => D-Glucose. Maltose + H2O <=> 2 D-Glucose (R00028, EC 3.2.1.20). Catalysed by maltase-glucoamylase: si; lysosomal alpha-glucosidase: gaa2 (141809832), gaa (141810136); neutral alpha-glucosidase C: ganc (141807046).
Dextrin => D-Glucose. Dextrin + H2O <=> D-Glucose + Dextrin (R01791, EC 3.2.1.3). Catalysed by maltase-glucoamylase: si.
Maltodextrin => Maltose. Maltodextrin + H2O <=> Maltose (R11262, EC 3.2.1.1). Catalysed by alpha-amylase: 141804304.
UDP-glucose => D-Glucose 1-phosphate. UDP-glucose + H2O <=> UMP + D-Glucose 1-phosphate (R00287, EC 3.6.1.9). Catalysed by ectonucleotide pyrophosphatase/phosphodiesterase family member 1/3: enpp1 (141802250), 141802688.
Sucrose => D-Glucose + D-Fructose. Sucrose + H2O <=> D-Fructose + D-Glucose (R00801, EC 3.2.1.20). Catalysed by maltase-glucoamylase: si; lysosomal alpha-glucosidase: gaa2, gaa; neutral alpha-glucosidase C: ganc.
beta-D-Glucoside => D-Glucose. beta-D-Glucoside + H2O <=> D-Glucose + ROH (R03527, EC 3.2.1.21). Catalysed by beta-glucosidase: gba3.

[Other genes on the map]
pgm2 (141799850): phosphoglucomutase / phosphopentomutase [K15779; EC 5.4.2.2, 5.4.2.7]

[Modules complete in this genome]
Glycogen degradation, glycogen => glucose-6P (M00855)
Glycogen biosynthesis, glucose-1P => glycogen/starch (M00854)
